Pathway: altered leptin system pathway
Species: Mus musculus
Database: Rat Genome Database Pathway Ontology annotations
Identifier: PW:0000364
Parent terms: is a altered energy homeostasis pathway; is a leptin system pathway; is a altered peptide and protein hormone signaling pathway
Evidence codes: ISO sequence orthology

Genes annotated directly (3):
- Insr (insulin receptor): ISO PMID:17585961
- Lep (leptin): ISO PMID:11102451; ISO PMID:15703762
- Lepr (leptin receptor): ISO PMID:17229951
